Bacterial secretion system - Streptomyces tabacisoli
KEGG pathway stac03070
Organism: Streptomyces tabacisoli (Prokaryotes > Bacteria > Actinomycetota > Streptomyces)
Projected from a reference pathway through KEGG orthologs, so not all of it need apply to this organism.
Only part of this genome's gene assignments is listed here.
Class: Environmental Information Processing > Membrane transport

[Genes]
* secA (ABII15_15620): preprotein translocase subunit SecA [K03070; EC 7.4.2.8]
* secE (ABII15_22810): preprotein translocase subunit SecE [K03073]
* secF (ABII15_06780): preprotein translocase subunit SecF [K03074]
* secG (ABII15_09715): preprotein translocase subunit SecG [K03075]
* secY (ABII15_23015): preprotein translocase subunit SecY [K03076]
* ffh (ABII15_27615): signal recognition particle subunit SRP54 [K03106; EC 3.6.5.4]
* ftsY (ABII15_27585): fused signal recognition particle receptor [K03110]
* tatA (ABII15_07480): Sec-independent protein translocase subunit TatA [K03116]
* tatA (ABII15_18485): Sec-independent protein translocase subunit TatA [K03116]
* tatC (ABII15_07475): sec-independent protein translocase protein TatC [K03118]
* yajC (ABII15_06790): preprotein translocase subunit YajC [K03210]
* yidC (ABII15_19220): membrane protein insertase YidC [K03217]
